D-ribose degradation in Brevibacterium aurantiacum

Class: Carbohydrate metabolism. Proteins placed by automatic annotation (unreviewed entries).

Sub-pathway: D-ribose 5-phosphate from beta-D-ribopyranose
Step 2 of 2: ribokinase (EC 2.7.1.15). Genes: rbsK (BAUR9175_02877, A0A2H1JWN9), rbsK (FO013_09885, A0A556CF70)
  D-ribose + ATP = D-ribose 5-phosphate + ADP + H(+) [RHEA:13697]
